Organism: Strix occidentalis caurina. Proteins placed by automatic annotation (unreviewed entries).

Member: hyaluronan synthase (EC 2.4.1.212). Genes: ENSSOCG00000002548.1 (A0A8D0EP13)
  N-acetyl-beta-D-glucosaminyl-(1->4)-[hyaluronan](n) + UDP-alpha-D-glucuronate = [hyaluronan](n+1) + UDP + H(+) [RHEA:12528]
  [hyaluronan](n) + UDP-N-acetyl-alpha-D-glucosamine = N-acetyl-beta-D-glucosaminyl-(1->4)-[hyaluronan](n) + UDP + H(+) [RHEA:20465]

Pathway: hyaluronan biosynthesis (glycan biosynthesis) in Strix occidentalis caurina.
